Organism: Fragaria x ananassa
Source: PlantRegMap
Method: promoter scan with the factor's binding motif, no further support

Genes with the motif in their promoter (260):
FANhyb_icon00000069_a.1.g00001.1, FANhyb_icon00000136_a.1.g00001.1, FANhyb_icon00000239_a.1.g00001.1, FANhyb_icon00000267_a.1.g00001.1, FANhyb_icon00000407_a.1.g00001.1, FANhyb_icon00000678_a.1.g00001.1, FANhyb_icon00000699_a.1.g00001.1, FANhyb_icon00000712_a.1.g00001.1, FANhyb_icon00000917_a.1.g00001.1, FANhyb_icon00001162_a.1.g00001.1, FANhyb_icon00001295_a.1.g00001.1, FANhyb_icon00001544_a.1.g00001.1, FANhyb_icon00001646_a.1.g00001.1, FANhyb_icon00001691_a.1.g00001.1, FANhyb_icon00001786_a.1.g00001.1, FANhyb_icon00001836_a.1.g00001.1, FANhyb_icon00002064_a.1.g00001.1, FANhyb_icon00002376_a.1.g00001.1, FANhyb_icon00002513_a.1.g00001.1, FANhyb_icon00002622_a.1.g00001.1, FANhyb_icon00002713_a.1.g00001.1, FANhyb_icon00003236_a.1.g00001.1, FANhyb_icon00003999_a.1.g00001.1, FANhyb_icon00004422_a.1.g00001.1, FANhyb_icon00004567_a.1.g00001.1,
FANhyb_icon00004818_a.1.g00001.1, FANhyb_icon00004995_a.1.g00001.1, FANhyb_icon00006103_a.1.g00001.1, FANhyb_icon00006135_a.1.g00001.1, FANhyb_icon00006562_a.1.g00001.1, FANhyb_icon00006695_a.1.g00001.1, FANhyb_icon00006930_a.1.g00001.1, FANhyb_icon00007158_a.1.g00001.1, FANhyb_icon00007452_a.1.g00001.1, FANhyb_icon00007716_a.1.g00001.1, FANhyb_icon00007953_a.1.g00001.1, FANhyb_icon00008080_a.1.g00001.1, FANhyb_icon00008425_a.1.g00001.1, FANhyb_icon00009183_a.1.g00001.1, FANhyb_icon00009538_a.1.g00001.1, FANhyb_icon00009767_a.1.g00001.1, FANhyb_icon00009818_a.1.g00001.1, FANhyb_icon00010788_a.1.g00001.1, FANhyb_icon00010795_a.1.g00001.1, FANhyb_icon00010804_a.1.g00002.1, FANhyb_icon00010991_a.1.g00001.1, FANhyb_icon00012386_a.1.g00001.1, FANhyb_icon00013359_a.1.g00001.1, FANhyb_icon00013841_a.1.g00001.1, FANhyb_icon00015609_a.1.g00001.1,
FANhyb_icon00016396_a.1.g00001.1, FANhyb_icon00017055_a.1.g00001.1, FANhyb_icon00017611_a.1.g00001.1, FANhyb_icon00018271_a.1.g00001.1, FANhyb_icon00019040_a.1.g00001.1, FANhyb_icon00019409_a.1.g00001.1, FANhyb_icon00019786_a.1.g00001.1, FANhyb_icon00019969_a.1.g00001.1, FANhyb_icon00020034_a.1.g00001.1, FANhyb_icon00020094_a.1.g00001.1, FANhyb_icon00021112_a.1.g00001.1, FANhyb_icon00022623_a.1.g00001.1, FANhyb_icon00022624_a.1.g00001.1, FANhyb_icon00022776_a.1.g00001.1, FANhyb_icon00023713_a.1.g00001.1, FANhyb_icon00024383_a.1.g00001.1, FANhyb_icon00024891_a.1.g00001.1, FANhyb_icon00024907_a.1.g00001.1, FANhyb_icon00025325_a.1.g00001.1, FANhyb_icon00026620_a.1.g00001.1, FANhyb_icon00026842_a.1.g00001.1, FANhyb_icon00027446_a.1.g00001.1, FANhyb_icon00027535_a.1.g00001.1, FANhyb_icon00028175_a.1.g00001.1, FANhyb_icon00028856_a.1.g00001.1,
FANhyb_icon00031740_a.1.g00001.1, FANhyb_icon00032417_a.1.g00001.1, FANhyb_icon00033670_a.1.g00001.1, FANhyb_icon00033852_a.1.g00001.1, FANhyb_icon00035023_a.1.g00001.1, FANhyb_icon00035129_a.1.g00001.1, FANhyb_icon00036543_a.1.g00001.1, FANhyb_icon00037666_a.1.g00001.1, FANhyb_icon00040998_a.1.g00001.1, FANhyb_icon00043338_a.1.g00001.1, FANhyb_icon00047241_a.1.g00001.1, FANhyb_icon00050071_a.1.g00001.1, FANhyb_icon00050178_a.1.g00001.1, FANhyb_icon00051325_a.1.g00001.1, FANhyb_icon00054737_a.1.g00001.1, FANhyb_icon00054767_a.1.g00001.1, FANhyb_icon00055115_a.1.g00001.1, FANhyb_icon00055166_a.1.g00001.1, FANhyb_icon00062119_a.1.g00001.1, FANhyb_icon13386595_s.1.g00001.1, FANhyb_icon15928036_s.1.g00001.1, FANhyb_icon16380449_s.1.g00001.1, FANhyb_icon17676477_s.1.g00001.1, FANhyb_icon17676479_s.1.g00001.1, FANhyb_icon18260951_s.1.g00001.1,
FANhyb_icon18426575_s.1.g00001.1, FANhyb_icon18596103_o.1.g00001.1, FANhyb_icon18921471_s.1.g00001.1, FANhyb_icon18923779_o.1.g00001.1, FANhyb_icon19078437_s.1.g00001.1, FANhyb_icon19166417_s.1.g00001.1, FANhyb_icon19181743_s.1.g00001.1, FANhyb_icon19564781_s.1.g00001.1, FANhyb_icon19689775_s.1.g00001.1, FANhyb_icon19954977_s.1.g00001.1, FANhyb_icon20017275_s.1.g00001.1, FANhyb_icon20041965_s.1.g00001.1, FANhyb_icon20176549_s.1.g00001.1, FANhyb_icon20241573_s.1.g00001.1, FANhyb_icon20303135_s.1.g00001.1, FANhyb_icon20340869_s.1.g00001.1, FANhyb_icon20473549_s.1.g00001.1, FANhyb_iscf00351964_s.1.g00001.1, FANhyb_iscf00379685_s.1.g00001.1, FANhyb_rscf00000002.1.g00042.1, FANhyb_rscf00000004.1.g00005.1, FANhyb_rscf00000007.1.g00044.1, FANhyb_rscf00000008.1.g00038.1, FANhyb_rscf00000012.1.g00016.1, FANhyb_rscf00000014.1.g00029.1,
FANhyb_rscf00000017.1.g00017.1, FANhyb_rscf00000020.1.g00029.1, FANhyb_rscf00000035.1.g00022.1, FANhyb_rscf00000040.1.g00002.1, FANhyb_rscf00000066.1.g00002.1, FANhyb_rscf00000068.1.g00012.1, FANhyb_rscf00000068.1.g00015.1, FANhyb_rscf00000069.1.g00021.1, FANhyb_rscf00000071.1.g00015.1, FANhyb_rscf00000078.1.g00011.1, FANhyb_rscf00000085.1.g00001.1, FANhyb_rscf00000106.1.g00021.1, FANhyb_rscf00000108.1.g00015.1, FANhyb_rscf00000118.1.g00014.1, FANhyb_rscf00000121.1.g00015.1, FANhyb_rscf00000135.1.g00006.1, FANhyb_rscf00000136.1.g00011.1, FANhyb_rscf00000141.1.g00005.1, FANhyb_rscf00000143.1.g00011.1, FANhyb_rscf00000148.1.g00007.1, FANhyb_rscf00000151.1.g00018.1, FANhyb_rscf00000162.1.g00008.1, FANhyb_rscf00000162.1.g00009.1, FANhyb_rscf00000163.1.g00017.1, FANhyb_rscf00000165.1.g00010.1,
FANhyb_rscf00000187.1.g00004.1, FANhyb_rscf00000192.1.g00021.1, FANhyb_rscf00000192.1.g00022.1, FANhyb_rscf00000216.1.g00013.1, FANhyb_rscf00000249.1.g00008.1, FANhyb_rscf00000251.1.g00005.1, FANhyb_rscf00000251.1.g00006.1, FANhyb_rscf00000255.1.g00002.1, FANhyb_rscf00000255.1.g00003.1, FANhyb_rscf00000257.1.g00008.1, FANhyb_rscf00000257.1.g00009.1, FANhyb_rscf00000259.1.g00009.1, FANhyb_rscf00000275.1.g00005.1, FANhyb_rscf00000284.1.g00001.1, FANhyb_rscf00000291.1.g00009.1, FANhyb_rscf00000292.1.g00008.1, FANhyb_rscf00000298.1.g00005.1, FANhyb_rscf00000302.1.g00003.1, FANhyb_rscf00000303.1.g00009.1, FANhyb_rscf00000336.1.g00003.1, FANhyb_rscf00000340.1.g00010.1, FANhyb_rscf00000357.1.g00004.1, FANhyb_rscf00000357.1.g00005.1, FANhyb_rscf00000362.1.g00009.1, FANhyb_rscf00000376.1.g00002.1,
FANhyb_rscf00000392.1.g00013.1, FANhyb_rscf00000405.1.g00006.1, FANhyb_rscf00000407.1.g00008.1, FANhyb_rscf00000421.1.g00008.1, FANhyb_rscf00000467.1.g00008.1, FANhyb_rscf00000494.1.g00002.1, FANhyb_rscf00000495.1.g00003.1, FANhyb_rscf00000509.1.g00003.1, FANhyb_rscf00000538.1.g00003.1, FANhyb_rscf00000541.1.g00003.1, FANhyb_rscf00000541.1.g00004.1, FANhyb_rscf00000556.1.g00001.1, FANhyb_rscf00000557.1.g00005.1, FANhyb_rscf00000595.1.g00006.1, FANhyb_rscf00000668.1.g00003.1, FANhyb_rscf00000761.1.g00007.1, FANhyb_rscf00000800.1.g00007.1, FANhyb_rscf00000853.1.g00006.1, FANhyb_rscf00000858.1.g00002.1, FANhyb_rscf00000927.1.g00006.1, FANhyb_rscf00000931.1.g00006.1, FANhyb_rscf00001025.1.g00003.1, FANhyb_rscf00001050.1.g00005.1, FANhyb_rscf00001074.1.g00003.1, FANhyb_rscf00001101.1.g00001.1,
FANhyb_rscf00001236.1.g00001.1, FANhyb_rscf00001237.1.g00002.1, FANhyb_rscf00001322.1.g00002.1, FANhyb_rscf00001370.1.g00003.1, FANhyb_rscf00001385.1.g00001.1, FANhyb_rscf00001463.1.g00001.1, FANhyb_rscf00001466.1.g00001.1, FANhyb_rscf00001473.1.g00001.1, FANhyb_rscf00001475.1.g00003.1, FANhyb_rscf00001480.1.g00001.1, FANhyb_rscf00001612.1.g00004.1, FANhyb_rscf00001699.1.g00001.1, FANhyb_rscf00001751.1.g00001.1, FANhyb_rscf00001755.1.g00002.1, FANhyb_rscf00001796.1.g00001.1, FANhyb_rscf00001879.1.g00003.1, FANhyb_rscf00001904.1.g00001.1, FANhyb_rscf00001935.1.g00001.1, FANhyb_rscf00002082.1.g00002.1, FANhyb_rscf00002125.1.g00001.1, FANhyb_rscf00002331.1.g00002.1, FANhyb_rscf00002357.1.g00001.1, FANhyb_rscf00002430.1.g00001.1, FANhyb_rscf00002533.1.g00001.1, FANhyb_rscf00002544.1.g00001.1,
FANhyb_rscf00002693.1.g00002.1, FANhyb_rscf00002736.1.g00001.1, FANhyb_rscf00002789.1.g00001.1, FANhyb_rscf00002820.1.g00001.1, FANhyb_rscf00002858.1.g00002.1, FANhyb_rscf00002954.1.g00001.1, FANhyb_rscf00003130.1.g00001.1, FANhyb_rscf00003310.1.g00002.1, FANhyb_rscf00003336.1.g00001.1, FANhyb_rscf00003495.1.g00002.1, FANhyb_rscf00003576.1.g00001.1, FANhyb_rscf00003612.1.g00002.1, FANhyb_rscf00003736.1.g00002.1, FANhyb_rscf00003839.1.g00001.1, FANhyb_rscf00003984.1.g00001.1, FANhyb_rscf00004011.1.g00001.1, FANhyb_rscf00004018.1.g00001.1, FANhyb_rscf00004376.1.g00001.1, FANhyb_rscf00004390.1.g00001.1, FANhyb_rscf00004505.1.g00001.1, FANhyb_rscf00004656.1.g00001.1, FANhyb_rscf00004734.1.g00001.1, FANhyb_rscf00005058.1.g00002.1, FANhyb_rscf00005164.1.g00001.1, FANhyb_rscf00005256.1.g00001.1,
FANhyb_rscf00005302.1.g00001.1, FANhyb_rscf00005343.1.g00002.1, FANhyb_rscf00005800.1.g00001.1, FANhyb_rscf00005852.1.g00001.1, FANhyb_rscf00006320.1.g00001.1, FANhyb_rscf00006624.1.g00001.1, FANhyb_rscf00006949.1.g00001.1, FANhyb_rscf00006984.1.g00001.1, FANhyb_rscf00007051.1.g00001.1, FANhyb_rscf00007148.1.g00001.1

Regulon: FANhyb_rscf00004190.1.g00001.1 targets
